photorespiration

Organism: Quercus suber
Source: CorkoakCyc enzyme list, placed on PMN pathways by enzyme name (computationally predicted pathway/genome database)

Identifier: PWY-181
Synonyms: C2 photorespiratory carbon oxidation cycle; PCO cycle
Pathway class: Photosynthesis
Linked pathways: glycolate -> glycolate and glyoxylate degradation II; hydrogen peroxide -> superoxide radicals degradation; 3-phospho-D-glycerate -> Calvin-Benson-Bassham cycle; D-ribulose-1,5-bisphosphate -> Calvin-Benson-Bassham cycle
Evidence in the reference record: computational

Summary (from the reference record of this pathway):
General Information: Rubisco (ribulose bisphosphate carboxylase/oxygenase) is a bifunctional enzyme that catalyzes both the carboxylation and oxygenation of D-ribulose-1,5-bisphosphate (RuBP). The carboxylation process is generally known as CO2 fixation (Calvin-Benson-Bassham cycle) whereas the oxygenation process is known as photorespiration (this pathway). Oxygenation of RuBP leads to the production of one molecule of 3-phospho-D-glycerate and one of 2-phosphoglycolate. The two substrates (O2 and CO2) are competitive with regard to rubisco, so that an increase in CO2 concentration inhibits oxygenation and vice versa. Another important factor influencing the rate of oxygenation is temperature. Photorespiration is enhanced by high temperature. The reasons for this are twofold: (i) as temperatures increase the solubility of CO2 diminishes more rapidly than that of O2 and (ii) the specificity factor (Ω) of Rubisco (which represents a measure of the relative specificity of CO2 with O2) decreases with increasing temperatures between 7°C and 35°C. Under conditions of low CO2 and high O2 concentrations, RuBP is oxidized to 3-phosphoglycerate and 2-phosphoglycolate. The latter cannot be used in the Calvin-Benson-Bassham cycle and, instead, is salvaged in the photorespiration pathway. This salvage pathway involves three types of organelles: chloroplasts, peroxisomes and mitochondria. The main features of this pathway include: (i) the conversion of two-carbon molecule, 2-phosphoglycolate, into glycine; (ii) the decarboxylation of two glycines, which generates serine, CO2 and NH3; and (iii) the conversion of the three-carbon serine into 3-phosphoglycerate, which re-enters the CO2 fixation Calvin-Benson-Bassham cycle. The first step of the pathway involves the dephosphorylation of 2-phosphoglycolate, which not only recycles Pi within the chloroplast but also prevents accumulation of 2-phosphoglycolate, a potent inhibitor of triose-P isomerase (EC 5.3.1.1). In its dephosphorylated form glycolate is exported to the cytoplasm where it is oxidized in the peroxisomes to glyoxylate. The hydrogen peroxide generated during this step is detoxified by catalases (see superoxide radicals degradation; [PMID 15012254]) in the peroxisome. Glyoxylate is then converted into glycine by two different enzymes: serine:glyoxylate aminotransferase (EC 2.6.1.45) and glutamate:glyoxylate aminotransferase (EC 2.6.1.4). The actual desired outcome is the conversion of glyoxylate into hydroxypyruvate, which is the other products of serine:glyoxylate aminotransferase (glyoxylate + L-serine ↔ hydroxypyruvate + glycine). Glycine is in fact converted into serine in the mitochondrion by glycine decarboxylase where it is extremely abundant. Glycine decarboxylase has four different subunit (P, H, T and L), which catalyze the transfer of a methylene group from glycine to tetrahydropteroyl mono-L-glutamate with the concomitant release of NH3 and CO2, and production of NADH. [Note: NH3, which is an extremely valuable resource, is efficiently refixed by glutamine synthetase (EC 6.3.1.2) in the chloroplast. Moreover, the release of CO2 during the formation of serine decreases the overall efficiency of photosynthesis.] The methylene group is then transferred to another glycine molecule to form serine by a serine hydroxylmetyltransferase (EC 2.1.2.1). Back in the peroxisome, serine is used to convert glyoxylate into hydroxypyruvate via serine:glyoxylate aminotransferase (EC 2.6.1.45) as mentioned above. The last of the peroxisome steps consists in the reduction of hydroxypyruvate into D-glycerate by an NADH-dependent hydroxypyruvate reductase. Glycerate is then redirected to the chloroplast where it is phosphorylated to 3-phospho-D-glycerate and reenters the Calvin cycle. The outcome of photorespiration is loss of CO2 and energy in photosynthetic cells. The biological function of photorespiration is not clear. One possibility is that photorespiration is necessary under conditions of high light intensity and low CO2 concentration (i.e. when stomata is closed under water stress) to dissipate excess ATP and reducing power from the photosynthesis light reactions, thus to prevent damage to the photosynthetic apparatus.

Reaction steps:
1. D-ribulose-1,5-bisphosphate + dioxygen => 2-phosphoglycolate + 3-phospho-D-glycerate + 2 H+ (EC 1.13.11; RXN-961)
   no enzyme is linked to this step in the database
2. H2O + 2-phosphoglycolate => glycolate + phosphate (EC 3.1.3.18; GPH-RXN)
   enzyme: phosphoglycolate phosphatase, encoded by LOC111991286, LOC112007248, LOC111984155, LOC112039519
3. glycolate + dioxygen => glyoxylate + hydrogen peroxide (EC 1.1.3.15; RXN-969)
   no enzyme is linked to this step in the database
4. glycine + hydroxypyruvate <=> glyoxylate + L-serine (EC 2.6.1.45; SERINE-GLYOXYLATE-AMINOTRANSFERASE-RXN)
   enzyme: serine-glyoxylate aminotransferase, encoded by LOC111997815
5. H+ + hydroxypyruvate + NADH <=> D-glycerate + NAD+ (EC 1.1.1.29; GLYCERATE-DEHYDROGENASE-RXN)
   no enzyme is linked to this step in the database
6. D-glycerate + ATP => H+ + 3-phospho-D-glycerate + ADP (EC 2.7.1.31; GLY3KIN-RXN)
   enzyme: D-glycerate 3-kinase, encoded by LOC112027124, LOC112009452, LOC111983325, LOC111983326
7. glycine + a tetrahydrofolate + NAD+ => a 5,10-methylenetetrahydrofolate + ammonium + CO2 + NADH (EC 1.4.1.27; GCVMULTI-RXN)
   enzyme: gcv system, encoded by LOC112023799, LOC112023818, LOC112030934, LOC112031759, LOC112032030, LOC112032033
   follows step 4
8. L-glutamate + glyoxylate <=> 2-oxoglutarate + glycine (EC 2.6.1.4; GLYCINE-AMINOTRANSFERASE-RXN)
   enzyme: glycine transaminase, encoded by LOC112010088, LOC111997815
   follows step 3
9. glycine + a 5,10-methylenetetrahydrofolate + H2O <=> L-serine + a tetrahydrofolate (EC 2.1.2.1; GLYOHMETRANS-RXN)
   enzyme: 5,10-methylenetetrahydrofolate:glycine hydroxymethyltransferase, encoded by LOC111992070, LOC112023241, LOC112025593, LOC112009067, LOC111997596, LOC112012306, LOC112013783, LOC111999842, LOC112014115, LOC111987008, LOC112037558, LOC112038389
   follows step 7

Genes (28): LOC111991286, LOC112007248, LOC111984155, LOC112039519, LOC111997815, LOC112027124, LOC112009452, LOC111983325, LOC111983326, LOC112023799, LOC112023818, LOC112030934, LOC112031759, LOC112032030, LOC112032033, LOC112010088, LOC111992070, LOC112023241, LOC112025593, LOC112009067, LOC111997596, LOC112012306, LOC112013783, LOC111999842, LOC112014115, LOC111987008, LOC112037558, LOC112038389
